Nitrate reduction (assimilation) in Ceratobasidium theobromae

Class: Nitrogen metabolism. Proteins placed by automatic annotation (unreviewed entries).

Member: nitrite reductase [NAD(P)H] (EC 1.7.1.4); nitrite reductase (NADH) (EC 1.7.1.15). Genes: CTheo_3448 (A0A5N5QPR2)
  NH4(+) + 3 NAD(+) + 2 H2O = nitrite + 3 NADH + 5 H(+) [RHEA:24628]
  NH4(+) + 3 NADP(+) + 2 H2O = nitrite + 3 NADPH + 5 H(+) [RHEA:24632]
